Iron-sulfur cluster biosynthesis in Paraphoma chrysanthemicola

Class: Cofactor biosynthesis. Proteins placed by automatic annotation (unreviewed entries).

Other members. Genes: FB567DRAFT_518121 (A0A8K0REV7)
